One subsystem of Hypericibacter-adhaerens (paromita98/RECONSTRUCTION-OF-GENOME-SCALE-METABOLIC-MODEL), a genome-scale metabolic model of Hypericibacter adhaerens: 9 reactions and 5 genes.

1. N6-(1,2-dicarboxyethyl)AMP AMP-lyase (fumarate-forming), EC 4.3.2.2
   Adenylosuccinate <-> AMP + Fumarate  (cytosol)
   Genes: NZ_CP042582_1_4032937_4034217 or NZ_CP042582_1_5338721_5337408
   KEGG R01083; MetaNetX MNXR95493

2. 1-(5'-Phosphoribosyl)-5-amino-4-(N-succinocarboxamide)-imidazole AMP-lyase, EC 4.3.2.2
   SAICAR <-> H+ + Fumarate + AICAR  (cytosol)
   Genes: NZ_CP042582_1_4032937_4034217 or NZ_CP042582_1_5338721_5337408
   MetaNetX MNXR95494

3. 10-Formyltetrahydrofolate:5'-phosphoribosyl-5-amino-4-imidazolecarboxamide formyltransferase, EC 2.1.2.3
   10-Formyltetrahydrofolate + AICAR <-> Tetrahydrofolate + FAICAR  (cytosol)
   Genes: NZ_CP042582_1_5711477_5709906
   KEGG R04560; MetaNetX MNXR95639

4. IMP 1,2-hydrolase (decyclizing), EC 3.5.4.10
   H2O + IMP <-> FAICAR  (cytosol)
   Genes: NZ_CP042582_1_5711477_5709906
   KEGG R01127; MetaNetX MNXR100783

5. 5-amino-1-(5-phospho-D-ribosyl)imidazole:carbon-dioxide ligase (ADP-forming), EC 6.3.4.18
   ATP + H2CO3 + AIR -> Phosphate + H+ + ADP + 5-phosphoribosyl-5-carboxyaminoimidazole  (cytosol)
   KEGG R07404; MetaNetX MNXR111053

6. 5-carboxyamino-1-(5-phospho-D-ribosyl)imidazole carboxymutase, EC 5.4.99.18
   5-phosphoribosyl-5-carboxyaminoimidazole <-> 5'-Phosphoribosyl-4-carboxy-5-aminoimidazole  (cytosol)
   KEGG R07405; MetaNetX MNXR95645

7. 1-(5-Phosphoribosyl)-5-amino-4-carboxyimidazole:L-aspartate ligase (ADP-forming), EC 6.3.2.6
   ATP + L-Aspartate + 5'-Phosphoribosyl-4-carboxy-5-aminoimidazole -> Phosphate + H+ + ADP + SAICAR  (cytosol)
   Genes: NZ_CP042582_1_3799475_3798543 or NZ_CP042582_1_4036159_4036920
   MetaNetX MNXR103158

8. NCAIR synthetase and NCAIR mutase, EC 6.3.4.18
   ATP + H2CO3 + AIR -> Phosphate + H+ + ADP + 5'-Phosphoribosyl-4-carboxy-5-aminoimidazole  (cytosol)

9. phosphoribosylaminoimidazole carboxylase (ATP-dependent), EC 6.3.4.18
   H2O + CO2 + ATP + AIR -> Phosphate + 2 H+ + ADP + 5'-Phosphoribosyl-4-carboxy-5-aminoimidazole  (cytosol)

Subsystem: inosine-5'-phosphate biosynthesis I